Protoporphyrin-IX biosynthesis in Nyctereutes procyonoides

Class: Porphyrin-containing compound metabolism. Proteins placed by automatic annotation (unreviewed entries).

Sub-pathway: 5-aminolevulinate from glycine
Step 1 of 1: 5-aminolevulinate synthase (EC 2.3.1.37). Genes: NYPRO_LOCUS14942 (A0A811Z0E7), NYPRO_LOCUS17915 (A0A811Z8D1)
  succinyl-CoA + glycine + H(+) = 5-aminolevulinate + CO2 + CoA [RHEA:12921]

Sub-pathway: coproporphyrinogen-III from 5-aminolevulinate
Step 1 of 4: porphobilinogen synthase (EC 4.2.1.24). Genes: NYPRO_LOCUS20215 (A0A811ZFH1)
  2 5-aminolevulinate = porphobilinogen + 2 H2O + H(+) [RHEA:24064]
Step 2 of 4: hydroxymethylbilane synthase (EC 2.5.1.61). Genes: NYPRO_LOCUS22844 (A0A811ZNB9)
  4 porphobilinogen + H2O = hydroxymethylbilane + 4 NH4(+) [RHEA:13185]
Step 3 of 4: uroporphyrinogen-III synthase (EC 4.2.1.75). Genes: NYPRO_LOCUS19393 (A0A811ZD28)
  hydroxymethylbilane = uroporphyrinogen III + H2O [RHEA:18965]
Step 4 of 4: uroporphyrinogen decarboxylase (EC 4.1.1.37). Genes: NYPRO_LOCUS17174 (A0A811Z6F7)
  uroporphyrinogen III + 4 H(+) = coproporphyrinogen III + 4 CO2 [RHEA:19865]
  uroporphyrinogen I + 4 H(+) = coproporphyrinogen I + 4 CO2 [RHEA:31239]

Sub-pathway: protoporphyrinogen-IX from coproporphyrinogen-III (O2 route)
Step 1 of 1: coproporphyrinogen oxidase (EC 1.3.3.3). Genes: NYPRO_LOCUS3696 (A0A811Y9C3)
  coproporphyrinogen III + O2 + 2 H(+) = protoporphyrinogen IX + 2 CO2 + 2 H2O [RHEA:18257]

Sub-pathway: protoporphyrin-IX from protoporphyrinogen-IX
Step 1 of 1: protoporphyrinogen oxidase (EC 1.3.3.4). Genes: NYPRO_LOCUS12710 (A0A811YR71)
  protoporphyrinogen IX + 3 O2 = protoporphyrin IX + 3 H2O2 [RHEA:25576]
